Organism: Phyllostachys edulis
Source: MapMan bin assignment (PLAZA 5.0)

Genes assigned to this bin (5):
PH02Gene25207 PH02Gene39000 PH02Gene42823 PH02Gene04334 PH02Gene22449

MapMan bin: Protein biosynthesis > ribosome biogenesis > small ribosomal subunit (SSU) > SSU processome > pre-40S ribosomal subunit nuclear assembly > assembly factor (Sof1)
Identifier: 17.1.3.2.1.7
Parent bin: Protein biosynthesis > ribosome biogenesis > small ribosomal subunit (SSU) > SSU processome > pre-40S ribosomal subunit nuclear assembly
